A KEGG organism pathway
Organism: Christiangramia forsetii (Prokaryotes > Bacteria > Bacteroidota > Christiangramia)
Projected from a reference pathway through KEGG orthologs, so not all of it need apply to this organism.

## Genes
  rpoB (GFO_2370): DNA-directed RNA polymerase subunit beta [K03043; EC 2.7.7.6]
  rpoC (GFO_2369): DNA-directed RNA polymerase subunit beta' [K03046; EC 2.7.7.6]
  rpoA (GFO_2814): DNA-directed RNA polymerase alpha subunit [K03040; EC 2.7.7.6]
  GFO_2610: hypothetical protein [K03048]

This pathway is RNA polymerase - Christiangramia forsetii.
KEGG pathway gfo03020
Class: Genetic Information Processing > Transcription
